# Glyoxylate and dicarboxylate metabolism - Patiriisocius sp. Uisw_047
KEGG pathway patu00630
Organism: Patiriisocius sp. Uisw_047 (Prokaryotes > Bacteria > Bacteroidota > Patiriisocius)
Genes are placed on KEGG's reference pathway by orthology. The organism may not use every step.
Only part of this genome's gene assignments is listed here.
Class: Metabolism > Carbohydrate metabolism

## Reactions
(R)-Methylmalonyl-CoA <=> Succinyl-CoA (R00833, EC 5.4.99.2). Catalysed by methylmalonyl-CoA mutase: scpA (ABXT71_11245).
Glycine => Ammonia. Glycine + Tetrahydrofolate + NAD+ <=> 5,10-Methylenetetrahydrofolate + Ammonia + CO2 + NADH + H+ (R01221, EC 1.4.1.27). Catalysed by dihydrolipoyl dehydrogenase: lpdA (ABXT71_09240), lpdA (ABXT71_09920); glycine cleavage system T protein (aminomethyltransferase): gcvT (ABXT71_08805).
Acetate => Acetyl-CoA. ATP + Acetate + CoA <=> AMP + Diphosphate + Acetyl-CoA (R00235, EC 6.2.1.1). Catalysed by acetyl-CoA synthetase: acs (ABXT71_03100).
